A KEGG organism pathway
Organism: Clostridium cellulosi (Prokaryotes > Bacteria > Clostridia > unclassified Oscillospiraceae)
Projected from a reference pathway through KEGG orthologs, so not all of it need apply to this organism.

## Reaction sequence 1
(1) L-Aspartate => 4-Phospho-L-aspartate. ATP + L-Aspartate <=> ADP + 4-Phospho-L-aspartate (R00480, EC 2.7.2.4). Catalysed by aspartate kinase: lysC (CCDG5_0137).
(2) 4-Phospho-L-aspartate => L-Aspartate 4-semialdehyde. L-Aspartate 4-semialdehyde + Orthophosphate + NADP+ <=> 4-Phospho-L-aspartate + NADPH + H+ (R02291, EC 1.2.1.11). Catalysed by aspartate-semialdehyde dehydrogenase: asd (CCDG5_1084).
(3) L-Aspartate 4-semialdehyde <=> L-Homoserine. L-Homoserine + NAD+ <=> L-Aspartate 4-semialdehyde + NADH + H+ (R01773, EC 1.1.1.3). Catalysed by homoserine dehydrogenase: CCDG5_0139. Alternatively: L-Homoserine + NADP+ <=> L-Aspartate 4-semialdehyde + NADPH + H+ (R01775, EC 1.1.1.3). Catalysed by homoserine dehydrogenase: CCDG5_0139.
(4) L-Homoserine => O-Phospho-L-homoserine. ATP + L-Homoserine <=> ADP + O-Phospho-L-homoserine (R01771, EC 2.7.1.39). Catalysed by homoserine kinase: thrB (CCDG5_0138).
(5) O-Phospho-L-homoserine => L-Threonine. O-Phospho-L-homoserine + H2O <=> L-Threonine + Orthophosphate (R01466, EC 4.2.3.1). Catalysed by threonine synthase: CCDG5_1135.

## Reaction sequence 2 (genes listed for only part of it)
(1) 3-Phospho-D-glycerate <=> 3-Phosphonooxypyruvate. 3-Phospho-D-glycerate + NAD+ <=> 3-Phosphonooxypyruvate + NADH + H+ (R01513, EC 1.1.1.95). Catalysed by D-3-phosphoglycerate dehydrogenase / 2-oxoglutarate reductase: CCDG5_1376.
(2) 3-Phosphonooxypyruvate <=> O-Phospho-L-serine. O-Phospho-L-serine + 2-Oxoglutarate <=> 3-Phosphonooxypyruvate + L-Glutamate (R04173, EC 2.6.1.52). Catalysed by phosphoserine aminotransferase: serC (CCDG5_1375).
(3) O-Phospho-L-serine => L-Serine. Reaction R00582. No gene is listed for this step.

## Further reactions
  Glycine <=> L-Serine. 5,10-Methylenetetrahydrofolate + Glycine + H2O <=> Tetrahydrofolate + L-Serine (R00945, EC 2.1.2.1). Catalysed by glycine hydroxymethyltransferase: glyA (CCDG5_1952).
  L-Serine => L-Tryptophan. L-Serine + Indoleglycerol phosphate <=> L-Tryptophan + D-Glyceraldehyde 3-phosphate + H2O (R02722, EC 4.2.1.20). Catalysed by tryptophan synthase alpha chain: CCDG5_0767, trpA (CCDG5_1531); tryptophan synthase beta chain: trpB (CCDG5_1532).
  D-Glycerate => 2-Phospho-D-glycerate. D-Glycerate + ATP <=> 2-Phospho-D-glycerate + ADP (R08572, EC 2.7.1.165). Catalysed by glycerate 2-kinase: CCDG5_1938.
  2-Phospho-D-glycerate <=> 3-Phospho-D-glycerate (R01518, EC 5.4.2.12). Catalysed by 2,3-bisphosphoglycerate-independent phosphoglycerate mutase: gpmI (CCDG5_1183).

The pathway described above: Glycine, serine and threonine metabolism - Clostridium cellulosi
KEGG pathway ccel00260
Class: Metabolism > Amino acid metabolism

## Modules complete in this genome
  Threonine biosynthesis, aspartate => homoserine => threonine (M00018)
